Cell division > cell cycle organisation > metaphase to anaphase transition > regulatory protein (OSD1/UVI4)
Lotus japonicus, MapMan bin assignment (MapMan store resource 543)

Identifier: 13.2.4.3
Parent bin: Cell division > cell cycle organisation > metaphase to anaphase transition

Genes assigned to this bin (2):
- lotjagi1g1v0723500
- lotjagi1g1v0581400_lc
